FAD biosynthesis in Leptospira hartskeerlii

Class: Cofactor biosynthesis. Proteins placed by automatic annotation (unreviewed entries).

Sub-pathway: FAD from FMN
Step 1 of 1: FAD synthase (EC 2.7.7.2); riboflavin kinase (EC 2.7.1.26). Genes: ribF (CH357_04965, A0A2M9XGM6)
  FMN + ATP + H(+) = FAD + diphosphate [RHEA:17237]
  riboflavin + ATP = FMN + ADP + H(+) [RHEA:14357]
